# Protein modification > phosphorylation > TKL protein kinase superfamily > protein kinase (LRK10-1-like)

Organism: Lonicera japonica
Source: MapMan bin assignment (PLAZA 5.0)

Genes assigned to this bin (1):
- Lj4A190G73

Identifier: 18.4.1.20
Parent bin: Protein modification > phosphorylation > TKL protein kinase superfamily
